EMBL GEMs Ornithinimicrobium pekingense DSM 21552: Glycine, serine, alanine, and threonine metabolism
Organism: Ornithinimicrobium pekingense DSM 21552
4 reactions and 4 genes.
The model file names no subsystems; reactions are grouped by the subsystem or pathway that their identifiers have in BiGG, VMH, KEGG or MetaCyc, so a group may be only a fragment of its pathway.

1. Glycine C acetyltransferase  irreversible, EC 2.3.1.37
   L-2-Amino-3-oxobutanoate + CoA -> Acetyl-CoA + Glycine  (cytosol)
   Genes: WP_022922778.1

2. HSDx, EC 1.1.1.3
   L-Homoserine + NAD+ <-> L-Aspartate 4-semialdehyde + H+ + NADH  (cytosol)
   Genes: WP_022922873.1

3. L-allo-Threonine Aldolase, EC 4.1.2.5
   L-Allo-threonine -> Acetaldehyde + Glycine  (cytosol)
   Genes: WP_022921411.1

4. Threonine aldolase, EC 4.1.2.5
   L-Threonine -> Acetaldehyde + Glycine  (cytosol)
   Genes: WP_022921411.1 or WP_029202776.1

Genes: WP_022922778.1, WP_022922873.1, WP_022921411.1, WP_029202776.1